Siroheme biosynthesis in Sphingobacterium humi

Class: Porphyrin-containing compound metabolism. Proteins placed by automatic annotation (unreviewed entries).

Sub-pathway: sirohydrochlorin from precorrin-2
Step 1 of 1: precorrin-2 dehydrogenase (EC 1.3.1.76). Genes: GQF63_11980 (A0A6N8KZ48)
  precorrin-2 + NAD(+) = sirohydrochlorin + NADH + 2 H(+) [RHEA:15613]
